# Protein translocation > endoplasmic reticulum

Organism: Physcomitrium patens
Source: MapMan bin assignment (PLAZA 5.0)

Protein translocation > endoplasmic reticulum > co-translational insertion system (24):
- LOC112273430 (dnaJ protein ERDJ2A)
- LOC112273939 (uncharacterized LOC112273939)
- LOC112274799 (uncharacterized LOC112274799)
- LOC112275648 (signal recognition particle 9 kDa protein)
- LOC112276941 (uncharacterized LOC112276941)
- LOC112278333 (uncharacterized LOC112278333)
- LOC112279314 (signal recognition particle 19 kDa protein)
- LOC112280074 (protein transport protein Sec61 subunit gamma-1)
- LOC112280992 (uncharacterized LOC112280992)
- LOC112285909 (uncharacterized LOC112285909)
- LOC112288687 (outer envelope protein 61)
- LOC112290754 (protein transport protein Sec61 subunit gamma-1)
- LOC112291143 (signal recognition particle 9 kDa protein)
- LOC112292791 (uncharacterized LOC112292791)
- LOC112293203 (translocation protein SEC62)
- LOC112295087 (uncharacterized LOC112295087)
- LOC112296050 (uncharacterized LOC112296050)
- LOC112296054 (uncharacterized LOC112296054)
- LOC112296139 (uncharacterized LOC112296139)
- Pp3c18_13150
- Pp3c19_3570
- Pp3c22_18840
- Pp3c2_2990
- Pp3s318_30

Protein translocation > endoplasmic reticulum > GET post-translational insertion system (5):
LOC112284279 LOC112285166 LOC112288527 LOC112290952 LOC112294833

Identifier: 23.3
Parent bin: Protein translocation
Child terms with annotated genes: Protein translocation > endoplasmic reticulum > co-translational insertion system (24); Protein translocation > endoplasmic reticulum > GET post-translational insertion system (5)
